RNA processing > organelle machinery > pre-mRNA splicing > plastidial RNA splicing > group-II intron splicing
Secale cereale, MapMan bin assignment (PLAZA 5.0)

Identifier: 16.11.4.1.1
Parent bin: RNA processing > organelle machinery > pre-mRNA splicing > plastidial RNA splicing
Child terms with annotated genes: RNA processing > organelle machinery > pre-mRNA splicing > plastidial RNA splicing > group-II intron splicing > maturase (MatK) (3); RNA processing > organelle machinery > pre-mRNA splicing > plastidial RNA splicing > group-II intron splicing > cPTH splicing factor (2); RNA processing > organelle machinery > pre-mRNA splicing > plastidial RNA splicing > group-II intron splicing > splicing factor (WSL4) (1); RNA processing > organelle machinery > pre-mRNA splicing > plastidial RNA splicing > group-II intron splicing > splicing factor (PBF2) (1); RNA processing > organelle machinery > pre-mRNA splicing > plastidial RNA splicing > group-II intron splicing > ribonuclease (RNC1) (1); RNA processing > organelle machinery > pre-mRNA splicing > plastidial RNA splicing > group-II intron splicing > RNA helicase (ISE2) (2); RNA processing > organelle machinery > pre-mRNA splicing > plastidial RNA splicing > group-II intron splicing > basal splicing factor (WTF1) (1); RNA processing > organelle machinery > pre-mRNA splicing > plastidial RNA splicing > group-II intron splicing > splicing factor (mTERF4) (2); RNA processing > organelle machinery > pre-mRNA splicing > plastidial RNA splicing > group-II intron splicing > splicing factor (THA8) (1); RNA processing > organelle machinery > pre-mRNA splicing > plastidial RNA splicing > group-II intron splicing > splicing factor (CRS1) (1); RNA processing > organelle machinery > pre-mRNA splicing > plastidial RNA splicing > group-II intron splicing > CRS2-CAF splicing factor complexes (6)

RNA processing > organelle machinery > pre-mRNA splicing > plastidial RNA splicing > group-II intron splicing > maturase (MatK) (3):
- GWHGASIY001716
- GWHGASIY019885
- GWHGASIY019919

RNA processing > organelle machinery > pre-mRNA splicing > plastidial RNA splicing > group-II intron splicing > cPTH splicing factor (2):
GWHGASIY008462, GWHGASIY039285

RNA processing > organelle machinery > pre-mRNA splicing > plastidial RNA splicing > group-II intron splicing > splicing factor (WSL4) (1):
- GWHGASIY000655

RNA processing > organelle machinery > pre-mRNA splicing > plastidial RNA splicing > group-II intron splicing > splicing factor (PBF2) (1):
- GWHGASIY020151

RNA processing > organelle machinery > pre-mRNA splicing > plastidial RNA splicing > group-II intron splicing > ribonuclease (RNC1) (1):
- GWHGASIY016320

RNA processing > organelle machinery > pre-mRNA splicing > plastidial RNA splicing > group-II intron splicing > RNA helicase (ISE2) (2):
GWHGASIY033194, GWHGASIY033215

RNA processing > organelle machinery > pre-mRNA splicing > plastidial RNA splicing > group-II intron splicing > basal splicing factor (WTF1) (1):
GWHGASIY005273

RNA processing > organelle machinery > pre-mRNA splicing > plastidial RNA splicing > group-II intron splicing > splicing factor (mTERF4) (2):
- GWHGASIY003327
- GWHGASIY003333

RNA processing > organelle machinery > pre-mRNA splicing > plastidial RNA splicing > group-II intron splicing > splicing factor (THA8) (1):
GWHGASIY007846

RNA processing > organelle machinery > pre-mRNA splicing > plastidial RNA splicing > group-II intron splicing > splicing factor (CRS1) (1):
GWHGASIY036118

RNA processing > organelle machinery > pre-mRNA splicing > plastidial RNA splicing > group-II intron splicing > CRS2-CAF splicing factor complexes (6):
- GWHGASIY024028
- GWHGASIY014959
- GWHGASIY014857
- GWHGASIY012906
- GWHGASIY008120
- GWHGASIY012905
